Bile acid biosynthesis in Myotis brandtii

Class: Lipid metabolism. Proteins placed by automatic annotation (unreviewed entries).

Member: cholesterol 7alpha-monooxygenase (EC 1.14.14.23). Genes: D623_10024653 (S7PJT2)
  cholesterol + reduced [NADPH--hemoprotein reductase] + O2 = 7alpha-hydroxycholesterol + oxidized [NADPH--hemoprotein reductase] + H2O + H(+) [RHEA:21812]
